EMBL GEMs Celeribacter baekdonensis DSM 27375: Nucleotides
Organism: Celeribacter baekdonensis DSM 27375
4 reactions and 2 genes.
The model file names no subsystems; reactions are grouped by the subsystem or pathway that their identifiers have in BiGG, VMH, KEGG or MetaCyc, so a group may be only a fragment of its pathway.

- DAMP + DATP <=> 2 DADP in the cytosol. Adenylate kinase (d form), encoded by BLT54_RS17685 [WP_009574031_1].
- CMP + CTP <=> 2 CDP in the cytosol. Adenylate kinase, encoded by BLT54_RS17685 [WP_009574031_1].
- CTP + DCMP <=> CDP + DCDP in the cytosol. Adenylate kinase, encoded by BLT54_RS17685 [WP_009574031_1].
- ATP + H+ + Sulfate => Adenosine 5'-phosphosulfate + Diphosphate in the cytosol. Sulfate adenylyltransferase (EC 2.7.7.4), encoded by BLT54_RS13185 [WP_074645741_1].